A KEGG organism pathway
Organism: Cryptococcus tetragattii (Eukaryotes > Fungi > Basidiomycetes > Tremellomycetes)
Projected from a reference pathway through KEGG orthologs, so not all of it need apply to this organism.

Reaction sequence 1:
(1) 2-Oxoglutarate + Acetyl-CoA => (R)-2-Hydroxybutane-1,2,4-tricarboxylate. Acetyl-CoA + H2O + 2-Oxoglutarate <=> (R)-2-Hydroxybutane-1,2,4-tricarboxylate + CoA (R00271, EC 2.3.3.14). Catalysed by homocitrate synthase: I308_100306 (91987164).
(2) (R)-2-Hydroxybutane-1,2,4-tricarboxylate <=> (Z)-But-1-ene-1,2,4-tricarboxylate. (R)-2-Hydroxybutane-1,2,4-tricarboxylate <=> (Z)-But-1-ene-1,2,4-tricarboxylate + H2O (R03444, EC 4.2.1.-). Catalysed by homoaconitase: I308_106087 (91992942).
(3) (Z)-But-1-ene-1,2,4-tricarboxylate <=> Homoisocitrate. Homoisocitrate <=> (Z)-But-1-ene-1,2,4-tricarboxylate + H2O (R04371, EC 4.2.1.36). Catalysed by homoaconitate hydratase: I308_105059 (91991915).
(4) Homoisocitrate <=> 2-Oxoadipate. Homoisocitrate + NAD+ <=> 2-Oxoadipate + CO2 + NADH + H+ (R01934, EC 1.1.1.87). Catalysed by homoisocitrate dehydrogenase: I308_100580 (91987438).
(5) 2-Oxoadipate <=> L-2-Aminoadipate. L-2-Aminoadipate + 2-Oxoglutarate <=> 2-Oxoadipate + L-Glutamate (R01939, EC 2.6.1.39). Catalysed by aromatic amino acid aminotransferase I / 2-aminoadipate transaminase: I308_101355 (91988213).
(6) L-2-Aminoadipate => L-2-Aminoadipate adenylate. L-2-Aminoadipate + ATP <=> L-2-Aminoadipate adenylate + Diphosphate (R03098, EC 1.2.1.95). Catalysed by L-2-aminoadipate reductase: I308_104486 (91991342).
(7) L-2-Aminoadipate adenylate => alpha-Aminoadipoyl-S-acyl enzyme. L-2-Aminoadipate adenylate + Holo-Lys2 <=> alpha-Aminoadipoyl-S-acyl enzyme + AMP (R04863, EC 1.2.1.95). Catalysed by L-2-aminoadipate reductase: I308_104486.
(8) alpha-Aminoadipoyl-S-acyl enzyme => L-2-Aminoadipate 6-semialdehyde. alpha-Aminoadipoyl-S-acyl enzyme + NADPH + H+ <=> L-2-Aminoadipate 6-semialdehyde + Holo-Lys2 + NADP+ (R04390, EC 1.2.1.95). Catalysed by L-2-aminoadipate reductase: I308_104486.
(9) L-2-Aminoadipate 6-semialdehyde <=> N6-(L-1,3-Dicarboxypropyl)-L-lysine. N6-(L-1,3-Dicarboxypropyl)-L-lysine + NADP+ + H2O <=> L-Glutamate + L-2-Aminoadipate 6-semialdehyde + NADPH + H+ (R02315, EC 1.5.1.10). Catalysed by spermidine synthase / saccharopine dehydrogenase (NADP+, L-glutamate-forming): I308_104383 (91991239).
(10) N6-(L-1,3-Dicarboxypropyl)-L-lysine <=> L-Lysine. N6-(L-1,3-Dicarboxypropyl)-L-lysine + NAD+ + H2O <=> L-Lysine + 2-Oxoglutarate + NADH + H+ (R00715, EC 1.5.1.7). Catalysed by saccharopine dehydrogenase (NAD+, L-lysine forming): I308_105363 (91992219).

Further reactions:
  L-Aspartate => 4-Phospho-L-aspartate. ATP + L-Aspartate <=> ADP + 4-Phospho-L-aspartate (R00480, EC 2.7.2.4). Catalysed by aspartate kinase: I308_104740 (91991596).
  4-Phospho-L-aspartate => L-Aspartate 4-semialdehyde. L-Aspartate 4-semialdehyde + Orthophosphate + NADP+ <=> 4-Phospho-L-aspartate + NADPH + H+ (R02291, EC 1.2.1.11). Catalysed by aspartate-semialdehyde dehydrogenase: I308_102708 (91989564).
  L-Aspartate 4-semialdehyde => (2S,4S)-4-Hydroxy-2,3,4,5-tetrahydrodipicolinate. L-Aspartate 4-semialdehyde + Pyruvate <=> (2S,4S)-4-Hydroxy-2,3,4,5-tetrahydrodipicolinate + H2O (R10147, EC 4.3.3.7). Catalysed by 4-hydroxy-tetrahydrodipicolinate synthase: I308_105610 (91992465).
  L-Homoserine <=> L-Aspartate 4-semialdehyde. L-Homoserine + NAD+ <=> L-Aspartate 4-semialdehyde + NADH + H+ (R01773, EC 1.1.1.3). Catalysed by homoserine dehydrogenase: I308_105555 (91992410).
  L-Homoserine <=> L-Aspartate 4-semialdehyde. L-Homoserine + NADP+ <=> L-Aspartate 4-semialdehyde + NADPH + H+ (R01775, EC 1.1.1.3). Catalysed by homoserine dehydrogenase: I308_105555.

This pathway is Lysine biosynthesis - Cryptococcus tetragattii.
KEGG pathway cteg00300
Class: Metabolism > Amino acid metabolism

Modules complete in this genome:
  Lysine biosynthesis, AAA pathway, 2-oxoglutarate => 2-aminoadipate => lysine (M00030)
  Lysine biosynthesis, 2-oxoglutarate => 2-oxoadipate (M00433)
